Organism: Laribacter hongkongensis HLHK9. Proteins placed by automatic annotation (unreviewed entries).

Member: cysteine desulfurase (EC 2.8.1.7). Genes: nifS (LHK_02865, C1D4Q3)
  (sulfur carrier)-H + L-cysteine = (sulfur carrier)-SH + L-alanine [RHEA:43892]

Pathway: iron-sulfur cluster biosynthesis (cofactor biosynthesis) in Laribacter hongkongensis HLHK9.
